Alstrom syndrome
Organism: Canis familiaris. WikiPathways WP5202.
This pathway was inferred from Homo sapiens pathway WP5202.gpml (WP5202_r141250) with a 94.0% conversion rate.
Classified as: Alstrom syndrome; disease pathway

Alström syndrome is a rare autosomal recessive genetic disorder. This pathway describes the central rule of ALMS1 of which a mutation is causing the syndrome.

Interactions:
- YIPF1:IFT27 complex stimulates Transport of Gli2 to tip of cilium
- YIPF1:IFT27 complex binds (SMO, PTCH1, GPR161)
- (SMO, PTCH1, GPR161) -> Removal of Smo Ptch1 and GPR161 from cilium
- BLOC-1 (BLOC1S6:DTNBP1:BLOC1S4:BLOC1S1:SNAPIN complex) -> Transport of polycystin-2 and trafficks proteins (PMID 28576874)
- BLOC-1 (BLOC1S6:DTNBP1:BLOC1S4:BLOC1S1:SNAPIN complex) stimulates GPCRs sorting (PMID 20174469)
- CEP19 binds RABL2A (RABL2B) (PMID 28428259)
- RABL2A (RABL2B) binds IFT81:IFT74 complex (PMID 23990561)
- RABL2A (RABL2B) binds IFT172 (PMID 31587445)
- RABL2A (RABL2B) binds IFT27 (PMID 25446516)
- IFT81:IFT74 complex stimulates Tubulin transport
- IFT172 -> Plays roles in primary cilia formation and function, and also in Shh signaling and Gli3 repressor activity (dashed line; Function not very well understood.)
- PIFO (LOC611691) -> Regulation of Smo ciliary translocation and Hh signaling
- CART complex (MYO5B:ACTN4 complex) -> Recycling of endosomes
- DNM3 => DNM3
- DNM3 catalyses Membrane fission (PMID 27670760)
- In case of serum-starvation stimulates (RFX1, RFX3, RFX2)
- ALMS1 drives transcription or translation of ALMS1 (stimulated by (RFX1, RFX3, RFX2); PMID 20381594, 30421101)
- ALMS1 binds CEP192 (SEH1L) (PMID 30421101)
- ALMS1 binds RABL2A (RABL2B) (dashed line; This interaction has no back-up reference, so this interaction is purely potential; PMID 30421101)
- ALMS1 binds DTNBP1 (dashed line; This interaction has no back-up reference, so this interaction is purely potential; PMID 30421101)
- ALMS1 binds GPRASP2 (dashed line; This interaction has no back-up reference, so this interaction is purely potential; PMID 30421101)
- ALMS1 binds ACTN4 (PMID 22693585, 30421101)
- ALMS1 binds RILPL1 (dashed line; This interaction has no back-up reference, so this interaction is purely potential; PMID 22693585)
- ALMS1 binds RNA polymerase II (PMID 22199231)
- ALMS1 binds DNM3 (dashed line; This interaction has no back-up reference, so this interaction is purely potential; PMID 30421101)
- ALMS1 binds VCPIP1 (dashed line; This interaction has no back-up reference, so this interaction is purely potential; PMID 30421101)
- ALMS1 binds TFDP2 (dashed line; This interaction has no back-up reference, so this interaction is purely potential; PMID 30421101)
- CEP192 (SEH1L) binds TUBG1 (PMID 24971877)
- CEP192 (SEH1L) -> Nucleation of centrosomal microtubules (PMID 17980596)
- TUBG1 -> Recruiting to centrosome
- GPRASP2 -> Regulation of Smo ciliary translocation and Hh signaling (PMID 26901434)
- RILPL1 -> Mediates endosomal trafficking
- RNA polymerase II -> Important for sustaining transcriptional activity of RNAPII
- VCPIP1 binds VCP:NSFL1C:STX5 complex (PMID 12473691)
- VCP:NSFL1C:STX5 complex => VCPIP1:VCP:NSFL1C complex
- VCP:NSFL1C:STX5 complex => STX5
- VCPIP1:VCP:NSFL1C complex stimulates Membrane fusion
- TFDP2 binds E2F4 (PMID 16418725)
- E2F4 -> Regulates target genes and transcription of those genes

Genes and proteins (33): BLOC1S6, DNM3, VCPIP1, VCP, GPRASP2, NSFL1C, STX5, RFX1, TFDP2, LOC611691, E2F4, IFT172, SMO, SEH1L, RFX3, DTNBP1, IFT81, PTCH1, MYO5B, RILPL1, ALMS1, RFX2, IFT74, CEP19, ACTN4, TUBG1, GPR161, RABL2B, YIPF1, IFT27, BLOC1S4, BLOC1S1, SNAPIN

Diagram labels: Functions associated with microtubules and cytoskeleton; Functions associated with endosomes; Functions associated transcription of ALMS1 and how ALMS1 influences transcription of other genes; Functions associated with membrane
Notes on components:
- VCP: In literature described as p97
- NSFL1C: In literature described as p47
- STX5: Syntaxin-5, a SNARE protein
- TFDP2: In the reference it was mentioned TFDP3, but the human equivalent is TFDP2.
- YIPF1: Found in mice, this is called 'IFT25'
References:
- Bhogaraju S et al. (2013) Molecular basis of tubulin transport within the cilium by IFT74 and IFT81. Science. PMID 23990561
- Hearn T (2019) ALMS1 and Alström syndrome: a recessive form of metabolic, neurosensory and cardiac deficits. J Mol Med (Berl). PMID 30421101
- Möller A et al. (2012) Proteomic analysis of mitotic RNA polymerase II reveals novel interactors and association with proteins dysfunctional in disease. Mol Cell Proteomics. PMID 22199231
- Yamada M et al. (2019) IFT172 as the 19th gene causative of oral-facial-digital syndrome. Am J Med Genet A. PMID 31587445
- Purvis TL et al. (2010) Transcriptional regulation of the Alström syndrome gene ALMS1 by members of the RFX family and Sp1. Gene. PMID 20381594
- Nishijima Y et al. (2017) RABL2 interacts with the intraflagellar transport-B complex and CEP19 and participates in ciliary assembly. Mol Biol Cell. PMID 28428259
- Collin GB et al. (2012) The Alström syndrome protein, ALMS1, interacts with α-actinin and components of the endosome recycling pathway. PLoS One. PMID 22693585
- Gomez-Ferreria MA et al. (2007) Human Cep192 is required for mitotic centrosome and spindle assembly. Curr Biol. PMID 17980596
- O'Rourke BP et al. (2014) Cep192 controls the balance of centrosome and non-centrosomal microtubules during interphase. PLoS One. PMID 24971877
- Eguether T et al. (2014) IFT27 links the BBSome to IFT for maintenance of the ciliary signaling compartment. Dev Cell. PMID 25446516
- Marley A et al. (2010) Dysbindin promotes the post-endocytic sorting of G protein-coupled receptors to lysosomes. PLoS One. PMID 20174469
- Milton A et al. (2006) A functionally distinct member of the DP family of E2F subunits. Oncogene. PMID 16418725
- Springelkamp H et al. (2015) ARHGEF12 influences the risk of glaucoma by increasing intraocular pressure. Hum Mol Genet. PMID 25637523
- Xie Y et al. (2020) ARHGEF12 regulates erythropoiesis and is involved in erythroid regeneration after chemotherapy in acute lymphoblastic leukemia patients. Haematologica. PMID 31467124
- Uchiyama K et al. (2002) VCIP135, a novel essential factor for p97/p47-mediated membrane fusion, is required for Golgi and ER assembly in vivo. J Cell Biol. PMID 12473691
- Monis WJ et al. (2017) BLOC-1 is required for selective membrane protein trafficking from endosomes to primary cilia. J Cell Biol. PMID 28576874
- Antonny B et al. (2016) Membrane fission by dynamin: what we know and what we need to know. EMBO J. PMID 27670760
- Jung B et al. (2016) Pitchfork and Gprasp2 Target Smoothened to the Primary Cilium for Hedgehog Pathway Activation. PLoS One. PMID 26901434